# Oxytocin signaling pathway - Sciurus carolinensis (gray squirrel)
KEGG pathway ncar04921
Organism: Sciurus carolinensis (gray squirrel) (Eukaryotes > Animals > Mammals > Rodents)
The steps and any description are KEGG's general ones. This genome's genes are matched to them by orthology.
Class: Organismal Systems > Endocrine system

Oxytocin (OT) is a nonapeptide synthesized by the magno-cellular neurons located in the supraoptic (SON) and paraventricular (PVN) nuclei of the hypothalamus. It exerts a wide variety of central and peripheral effects. However, its best-known and most well-established roles are stimulation of uterine contractions during parturition and milk release during lactation. Oxytocin also influences cardiovascular regulation and various social behaviors. The actions of OT are all mediated by one type of OT receptor (OTR). This is a transmembrane receptor belonging to the G-protein-coupled receptor superfamily. The main signaling pathway is the Gq/PLC/Ins3 pathway, but the MAPK and the RhoA/Rho kinase pathways are also activated, contributing to increased prostaglandin production and direct contractile effect on myometrial cells. In the cardiovascular system, OTR is associated with the ANP-cGMP and NO-cGMP pathways, which reduce the force and rate of contraction and increase vasodilatation.

Interactions and regulation (reference wiring, genes placed by orthology):
  Map2k5 activates Mapk7 by phosphorylation.
  Mapk7 induces expression of Ptgs2, Mef2c, Jun/Fam228a, Ccnd1, Fos and Elk1.
  Oxt/124977447 [OXT] activates Oxtr.
  Oxtr activates Gnaq, Gnas/124978161 [GNAS], Gnai2 group (Gnai2, Gnai3, Gnai1, Gnao1) and Cacna1c group (Cacna1c, Cacna1d, Cacna1f, Cacna1s, Cacnb1, Cacnb2, Cacnb3, Cacnb4, Cacna2d1, Cacna2d2, Cacna2d3, Cacna2d4, Cacng1, Cacng2, Cacng3, Cacng4, Cacng5, Cacng6, Cacng7, Cacng8).
  Oxtr indirectly activates Rhoa/124989136 [RHOA]/124976920 [RHOA].
  Gnaq activates Hras group (Hras, Kras, Nras, 124991017 [KRAS]) and Plcb1 group (Plcb1, Plcb3, Plcb2, Plcb4).
  Gnaq inhibits Kcnj2 group (Kcnj2, Kcnj12, Kcnj4, Kcnj14).
  Hras group activates Raf1.
  Raf1 activates Map2k1/Map2k2 by phosphorylation.
  Map2k1/Map2k2 activates Mapk1/Mapk3 by phosphorylation.
  Mapk1/Mapk3 activates Pla2g4b group (Pla2g4b, Pla2g4f, Pla2g4d, Pla2g4e, Pla2g4a, Pla2g4c) by phosphorylation.
  Mapk1/Mapk3 induces expression of Ptgs2, Mef2c, Jun/Fam228a, Ccnd1, Fos and Elk1.
  Pla2g4b group activates Arachidonate.
  Plcb1 group activates Diacylglycerol and D-myo-Inositol 1,4,5-trisphosphate.
  D-myo-Inositol 1,4,5-trisphosphate activates Itpr1/Itpr2/Itpr3.
  Diacylglycerol activates Prkca/Prkcb/Prkcg.
  Prkca/Prkcb/Prkcg activates Cd38 and Eef2k.
  Prkca/Prkcb/Prkcg activates Raf1 by phosphorylation.
  Cd38 activates Cyclic ADP-ribose.
  Cyclic ADP-ribose activates Trpm2 and Ryr1/Ryr2/Ryr3.
  Eef2k inhibits Eef2 by phosphorylation.
  Rhoa/124989136 [RHOA]/124976920 [RHOA] activates Rock1/Rock2.
  Rock1/Rock2 inhibits Ppp1cc group (Ppp1cc, Ppp1ca, Ppp1cb, Ppp1r12a, Ppp1r12b, Ppp1r12c) by phosphorylation.
  Ppp1cc group activates Myl6b group (Myl6b, Myl6, Myl9, 124983885 [MYL6]) by dephosphorylation.
  Gnai2 group activates Kcnj3 group (Kcnj3, Kcnj6, Kcnj9, Kcnj5).
  Gnai2 group inhibits Adcy1 group (Adcy1, Adcy2, Adcy3, Adcy4, Adcy5, Adcy6, Adcy7, Adcy8, Adcy9).
  Gnai2 group indirectly activates Plcb1 group, Pik3cg/Pik3r6/Pik3r5 and Src.
  Adcy1 group activates 3',5'-Cyclic AMP.
  3',5'-Cyclic AMP activates Prkacb/Prkaca.
  Pik3cg/Pik3r6/Pik3r5 indirectly activates Egfr.
  Egfr indirectly activates Mapk1/Mapk3.
  Mapk1/Mapk3 induces expression of Cdkn1a.
  Plcb1 group indirectly activates Egfr.
  Src indirectly activates Egfr.
  Gnas/124978161 [GNAS] activates Adcy1 group.
  Calcium cation activates Prkca/Prkcb/Prkcg and Calml4 group (Calml4, Calm3, Calml6, Calml3, Calm2, Calm1, 124962006 [CALM], 124962112 [CALM]).
  Calml4 group activates Ppp3ca group (Ppp3ca, Ppp3cb, Ppp3cc, Ppp3r1, Ppp3r2), Camkk2, Camk1d group (Camk1d, Camk1g, Camk1, Camk2g, Camk2a, Camk2d, Camk2b, Camk4) and Mylk group (Mylk, Mylk4, Mylk3, Mylk2).
  Ppp3ca group activates Nfatc1 group (Nfatc1, Nfatc2, Nfatc3, Nfatc4) by dephosphorylation.
  Nfatc1 group induces expression of Ptgs2, Rgs2 and Rcan1/124975873 [RCAN1].
  Camk1d group activates Nos3.
  Nos3 activates Nitric oxide.
  Nitric oxide activates Gucy1a1 group (Gucy1a1, Gucy1a2, Gucy1b1, 124985555 [GUCY1B]).
  Gucy1a1 group activates 3',5'-Cyclic GMP.
  Camkk2 activates Prkaa1 group (Prkaa1, Prkaa2, Prkab1, Prkab2, Prkag2, Prkag3, Prkag1).
  Mylk group activates Myl6b group by phosphorylation.
  Nppa activates Npr1/Npr2.
  Npr1/Npr2 activates 3',5'-Cyclic GMP.
  Actb group (Actb, Actg1, 124958454 [ACTB_G1], 124976675 [ACTB_G1], 124984855 [ACTB_G1], 124971792 [ACTB_G1], 124982432 [ACTB_G1]) binds Myl6b group.

Genes:
  124977447: oxytocin-neurophysin 1-like [K05243]
  Oxt (124977461): oxytocin-neurophysin 1 [K05243]
  Oxtr (124971102): oxytocin receptor [K04229]
  Gnaq (124964255): guanine nucleotide-binding protein G(q) subunit alpha [K04634]
  Hras (124958599): GTPase HRas isoform X1 [K02833]
  124991017: GTPase KRas-like [K07827]
  Kras (124982118): GTPase KRas isoform X1 [K07827]
  Nras (124962389): GTPase NRas [K07828]
  Raf1 (124971006): RAF proto-oncogene serine/threonine-protein kinase isoform X1 [K04366; EC 2.7.11.1]
  Map2k1 (124977990): dual specificity mitogen-activated protein kinase kinase 1 [K04368; EC 2.7.12.2]
  Map2k2 (124969568): dual specificity mitogen-activated protein kinase kinase 2 [K04369; EC 2.7.12.2]
  Mapk1 (124990635): LOW QUALITY PROTEIN: mitogen-activated protein kinase 1-like [K04371; EC 2.7.11.24]
  Mapk3 (124970294): mitogen-activated protein kinase 3 [K04371; EC 2.7.11.24]
  Pla2g4b (124976716): cytosolic phospholipase A2 beta [K16342; EC 3.1.1.4]
  Pla2g4f (124976990): cytosolic phospholipase A2 zeta-like isoform X1 [K16342; EC 3.1.1.4]
  Pla2g4d (124978216): cytosolic phospholipase A2 delta-like [K16342; EC 3.1.1.4]
  Pla2g4e (124978217): cytosolic phospholipase A2 epsilon-like [K16342; EC 3.1.1.4]
  Pla2g4a (124962073): cytosolic phospholipase A2 isoform X1 [K16342; EC 3.1.1.4]
  Pla2g4c (124974890): cytosolic phospholipase A2 gamma-like [K16342; EC 3.1.1.4]
  Ptgs2 (124962420): prostaglandin G/H synthase 2 [K11987; EC 1.14.99.1]
  Map2k5 (124973399): dual specificity mitogen-activated protein kinase kinase 5 isoform X1 [K04463; EC 2.7.12.2]
  Mapk7 (124980909): mitogen-activated protein kinase 7 [K04464; EC 2.7.11.24]
  Jun (124991717): transcription factor AP-1 [K04448]
  Fam228a (124963740): transcription factor AP-1 [K04448]
  Fos (124977967): protein c-Fos [K04379]
  Mef2c (124986526): MADS-box transcription enhancer factor 2C [K04454]
  Ccnd1 (124958520): G1/S-specific cyclin-D1 [K04503]
  Elk1 (124971802): ETS domain-containing protein Elk-1 [K04375]
  Ryr1 (124966810): ryanodine receptor 1 isoform X1 [K04961]
  Ryr2 (124961919): ryanodine receptor 2 [K04962]
  Ryr3 (124976404): ryanodine receptor 3 [K04963]
  Cd38 (124994506): ADP-ribosyl cyclase/cyclic ADP-ribose hydrolase 1-like [K01242; EC 3.2.2.6, 2.4.99.20]
  Trpm2 (124992449): LOW QUALITY PROTEIN: transient receptor potential cation channel subfamily M member 2-like [K04977; EC 3.6.1.13]
  Kcnj2 (124980775): inward rectifier potassium channel 2 [K04996]
  Kcnj12 (124980914): ATP-sensitive inward rectifier potassium channel 12 isoform X1 [K05005]
  Kcnj4 (124983410): inward rectifier potassium channel 4 [K04998]
  Kcnj14 (124966830): ATP-sensitive inward rectifier potassium channel 14 [K05007]
  Plcb1 (124976705): 1-phosphatidylinositol 4,5-bisphosphate phosphodiesterase beta-1 isoform X1 [K05858; EC 3.1.4.11]
  Plcb3 (124959812): 1-phosphatidylinositol 4,5-bisphosphate phosphodiesterase beta-3 isoform X1 [K05858; EC 3.1.4.11]
  Plcb2 (124977474): 1-phosphatidylinositol 4,5-bisphosphate phosphodiesterase beta-2 isoform X1 [K05858; EC 3.1.4.11]
  Plcb4 (124972679): 1-phosphatidylinositol 4,5-bisphosphate phosphodiesterase beta-4 isoform X1 [K05858; EC 3.1.4.11]
  Prkca (124979014): protein kinase C alpha type isoform X1 [K02677; EC 2.7.11.13]
  Prkcb (124970211): LOW QUALITY PROTEIN: protein kinase C beta type-like [K19662; EC 2.7.11.13]
  Prkcg (124967611): protein kinase C gamma type [K19663; EC 2.7.11.13]
  Eef2k (124970151): eukaryotic elongation factor 2 kinase [K08292; EC 2.7.11.20]
  Eef2 (124968834): elongation factor 2 [K03234]
  Cacna1c (124982084): voltage-dependent calcium channel L type alpha-1C [K04850]
  Cacna1d (124968359): voltage-dependent calcium channel L type alpha-1D [K04851]
  Cacna1f (124971751): voltage-dependent calcium channel L type alpha-1F [K04853]
  Cacna1s (124961645): voltage-dependent calcium channel L type alpha-1S [K04857]
  Cacnb1 (124980591): voltage-dependent calcium channel beta-1 [K04862]
  Cacnb2 (124961976): voltage-dependent calcium channel beta-2 [K04863]
  Cacnb3 (124982456): voltage-dependent calcium channel beta-3 [K04864]
  Cacnb4 (124979835): voltage-dependent calcium channel beta-4 [K04865]
  Cacna2d1 (124990321): voltage-dependent calcium channel alpha-2/delta-1 [K04858]
  Cacna2d2 (124992864): voltage-dependent calcium channel alpha-2/delta-2 [K04859]
  Cacna2d3 (124969140): voltage-dependent calcium channel alpha-2/delta-3 [K04860]
  Cacna2d4 (124982731): voltage-dependent calcium channel alpha-2/delta-4 [K04861]
  Cacng1 (124980463): voltage-dependent calcium channel gamma-1 [K04866]
  Cacng2 (124982217): voltage-dependent calcium channel gamma-2 [K04867]
  Cacng3 (124970546): voltage-dependent calcium channel gamma-3 [K04868]
  Cacng4 (124981165): voltage-dependent calcium channel gamma-4 [K04869]
  Cacng5 (124980471): voltage-dependent calcium channel gamma-5 [K04870]
  Cacng6 (124966274): voltage-dependent calcium channel gamma-6 [K04871]
  Cacng7 (124966037): voltage-dependent calcium channel gamma-7 [K04872]
  Cacng8 (124967101): voltage-dependent calcium channel gamma-8 [K04873]
  Itpr1 (124970932): inositol 1,4,5-trisphosphate receptor type 1 isoform X1 [K04958]
  Itpr2 (124983533): inositol 1,4,5-triphosphate receptor type 2 [K04959]
  Itpr3 (124988553): inositol 1,4,5-trisphosphate receptor type 3 [K04960]
  Calml4 (124976834): LOW QUALITY PROTEIN: calmodulin-like protein 4 [K02183]
  Calm3 (124967357): calmodulin-1 [K02183]
  Calml6 (124967948): calmodulin-like protein 6 [K02183]
  124962006: calmodulin-like [K02183]
  124962112: calmodulin-A-like [K02183]
  Calml3 (124962222): calmodulin-like protein 3 [K02183]
  Calm2 (124963056): calmodulin-1 [K02183]
  Calm1 (124976085): calmodulin-1 [K02183]
  Ppp3ca (124994051): serine/threonine-protein phosphatase 2B catalytic subunit alpha isoform isoform X1 [K04348; EC 3.1.3.16]
  Ppp3cb (124984768): serine/threonine-protein phosphatase 2B catalytic subunit beta isoform isoform X1 [K04348; EC 3.1.3.16]
  Ppp3cc (124982403): serine/threonine-protein phosphatase 2B catalytic subunit gamma isoform isoform X1 [K04348; EC 3.1.3.16]
  Ppp3r1 (124963548): calcineurin subunit B type 1 [K06268]
  Ppp3r2 (124963939): calcineurin subunit B type 2 [K06268]
  Nfatc1 (124965416): nuclear factor of activated T-cells, cytoplasmic 1 [K04446]
  Nfatc2 (124977074): nuclear factor of activated T-cells, cytoplasmic 2 [K17332]
  Nfatc3 (124966545): nuclear factor of activated T-cells, cytoplasmic 3 [K17333]
  Nfatc4 (124976754): nuclear factor of activated T-cells, cytoplasmic 4 [K17334]
  Rgs2 (124962362): regulator of G-protein signaling 2 [K18154]
  Rcan1 (124992930): calcipressin-1 isoform X1 [K17901]
  124975873: calcipressin-1-like [K17901]
  Camkk2 (124990307): calcium/calmodulin-dependent protein kinase kinase 2 isoform X1 [K07359; EC 2.7.11.17]
  Prkaa1 (124987007): 5'-AMP-activated protein kinase catalytic subunit alpha-1 isoform X1 [K07198; EC 2.7.11.31]
  Prkaa2 (124983683): 5'-AMP-activated protein kinase catalytic subunit alpha-2 isoform X1 [K07198; EC 2.7.11.31]
  Prkab1 (124990233): 5'-AMP-activated protein kinase, regulatory beta subunit [K07199]
  Prkab2 (124960770): 5'-AMP-activated protein kinase, regulatory beta subunit [K07199]
  Prkag2 (124990239): 5'-AMP-activated protein kinase, regulatory gamma subunit [K07200]
  Prkag3 (124980693): 5'-AMP-activated protein kinase, regulatory gamma subunit [K07200]
  Prkag1 (124983681): 5'-AMP-activated protein kinase, regulatory gamma subunit [K07200]
  Camk1d (124961680): calcium/calmodulin-dependent protein kinase type 1D isoform X1 [K08794; EC 2.7.11.17]
  Camk1g (124961928): calcium/calmodulin-dependent protein kinase type 1G [K08794; EC 2.7.11.17]
  Camk1 (124971021): calcium/calmodulin-dependent protein kinase type 1 [K08794; EC 2.7.11.17]
  Camk2g (124985817): calcium/calmodulin-dependent protein kinase type II subunit gamma isoform X1 [K04515; EC 2.7.11.17]
  Camk2a (124986742): calcium/calmodulin-dependent protein kinase type II subunit alpha isoform X1 [K04515; EC 2.7.11.17]
  Camk2d (124994412): calcium/calmodulin-dependent protein kinase type II subunit delta isoform X1 [K04515; EC 2.7.11.17]
  Camk2b (124990768): calcium/calmodulin-dependent protein kinase type II subunit beta isoform X1 [K04515; EC 2.7.11.17]
  Camk4 (124987181): calcium/calmodulin-dependent protein kinase type IV isoform X1 [K05869; EC 2.7.11.17]
  Nos3 (124990691): nitric oxide synthase, endothelial [K13242; EC 1.14.13.39]
  Gucy1a1 (124994911): guanylate cyclase soluble subunit alpha-1 [K12318; EC 4.6.1.2]
  Gucy1a2 (124959976): guanylate cyclase soluble subunit alpha-2 isoform X1 [K12318; EC 4.6.1.2]
  124985555: guanylate cyclase soluble subunit beta-2-like [K12319; EC 4.6.1.2]
  Gucy1b1 (124995059): guanylate cyclase soluble subunit beta-1 isoform X1 [K12319; EC 4.6.1.2]
  Nppa (124963564): natriuretic peptides A-like [K12334]
  Npr1 (124961045): atrial natriuretic peptide receptor 1 isoform X1 [K12323; EC 4.6.1.2]
  Npr2 (124964609): atrial natriuretic peptide receptor 2 isoform X1 [K12324; EC 4.6.1.2]
  Mylk (124992643): myosin light chain kinase, smooth muscle isoform X1 [K00907; EC 2.7.11.18]
  Mylk4 (124989613): myosin light chain kinase family member 4-like isoform X1 [K00907; EC 2.7.11.18]
  Mylk3 (124966787): myosin light chain kinase 3-like isoform X1 [K00907; EC 2.7.11.18]
  Mylk2 (124978195): myosin light chain kinase 2, skeletal/cardiac muscle [K00907; EC 2.7.11.18]
  Myl6b (124981957): myosin light chain 6B [K12751]
  Myl6 (124981958): myosin light polypeptide 6 isoform X1 [K12751]
  124983885: myosin light chain 6B-like [K12751]
  Myl9 (124977953): myosin regulatory light polypeptide 9 [K12755]
  124958454: actin, muscle-like [K05692]
  124976675: actin, cytoplasmic 2-like [K05692]
  124984855: actin, cytoplasmic 1-like [K05692]
  Actb (124969779): actin, cytoplasmic 1 [K05692]
  Actg1 (124979796): actin, cytoplasmic 2 [K05692]
  124971792: actin, cytoplasmic 1-like [K05692]
  124982432: actin, cytoplasmic 1-like [K05692]
  Rhoa (124993416): transforming protein RhoA [K04513]
  124989136: transforming protein RhoA-like isoform X1 [K04513]
  124976920: transforming protein RhoA-like [K04513]
  Rock1 (124965296): rho-associated protein kinase 1 isoform X1 [K04514; EC 2.7.11.39]
  Rock2 (124962770): rho-associated protein kinase 2 isoform X1 [K17388; EC 2.7.11.39]
  Ppp1cc (124991738): serine/threonine-protein phosphatase PP1-gamma catalytic subunit [K06269; EC 3.1.3.16]
  Ppp1ca (124960013): serine/threonine-protein phosphatase PP1-alpha catalytic subunit [K06269; EC 3.1.3.16]
  Ppp1cb (124963007): serine/threonine-protein phosphatase PP1-beta catalytic subunit [K06269; EC 3.1.3.16]
  Ppp1r12a (124982345): protein phosphatase 1 regulatory subunit 12A isoform X1 [K06270]
  Ppp1r12b (124961505): protein phosphatase 1 regulatory subunit 12B isoform X1 [K12329]
  Ppp1r12c (124966901): protein phosphatase 1 regulatory subunit 12C isoform X1 [K17457]
  124978161: neuroendocrine secretory protein 55 [K04632]
  Gnas (124975134): guanine nucleotide-binding protein G(s) subunit alpha isoforms XLas isoform X1 [K04632]
  Adcy1 (124990345): adenylate cyclase type 1 [K08041; EC 4.6.1.1]
  Adcy2 (124987010): adenylate cyclase type 2 [K08042; EC 4.6.1.1]
  Adcy3 (124962927): adenylate cyclase type 3 isoform X1 [K08043; EC 4.6.1.1]
  Adcy4 (124978229): LOW QUALITY PROTEIN: adenylate cyclase type 4-like [K08044; EC 4.6.1.1]
  Adcy5 (124992559): adenylate cyclase type 5 isoform X1 [K08045; EC 4.6.1.1]
  Adcy6 (124983776): adenylate cyclase type 6 [K08046; EC 4.6.1.1]
  Adcy7 (124966834): adenylate cyclase type 7 isoform X1 [K08047; EC 4.6.1.1]
  Adcy8 (124965096): adenylate cyclase type 8 isoform X1 [K08048; EC 4.6.1.1]
  Adcy9 (124970113): LOW QUALITY PROTEIN: adenylate cyclase type 9-like [K08049; EC 4.6.1.1]
  Prkacb (124985819): cAMP-dependent protein kinase catalytic subunit beta isoform X1 [K04345; EC 2.7.11.11]
  Prkaca (124969119): cAMP-dependent protein kinase catalytic subunit alpha isoform X1 [K04345; EC 2.7.11.11]
  Gnai2 (124992673): guanine nucleotide-binding protein G(i) subunit alpha-2 [K04630]
  Gnai3 (124988012): guanine nucleotide-binding protein G(i) subunit alpha-3 [K04630]
  Gnai1 (124991078): guanine nucleotide-binding protein G(i) subunit alpha-1 [K04630]
  Gnao1 (124967520): guanine nucleotide-binding protein G(o) subunit alpha isoform X1 [K04534]
  Pik3cg (124991973): phosphatidylinositol 4,5-bisphosphate 3-kinase catalytic subunit gamma isoform isoform X1 [K21289; EC 2.7.1.153]
  Pik3r6 (124980224): phosphoinositide 3-kinase regulatory subunit 6 isoform X1 [K21290]
  Pik3r5 (124981277): phosphoinositide 3-kinase regulatory subunit 5 isoform X1 [K21290]
  Src (124977049): proto-oncogene tyrosine-protein kinase Src isoform X1 [K05704; EC 2.7.10.2]
  Kcnj3 (124980509): potassium inwardly-rectifying channel subfamily J member 3 [K04997]
  Kcnj6 (124993028): potassium inwardly-rectifying channel subfamily J member 6 [K05000]
  Kcnj9 (124990924): potassium inwardly-rectifying channel subfamily J member 9 [K05002]
  Kcnj5 (124960772): potassium inwardly-rectifying channel subfamily J member 5 [K04999]
  Egfr (124990601): epidermal growth factor receptor isoform X1 [K04361; EC 2.7.10.1]
  Cdkn1a (124989493): cyclin-dependent kinase inhibitor 1A [K06625]

Compounds on the reference map, across all species:
Calcium cation; Diacylglycerol; Arachidonate; Potassium cation; Prostaglandin H2; Nitric oxide; 3',5'-Cyclic AMP; Prostaglandin E2; Prostaglandin F2alpha; 3',5'-Cyclic GMP; D-myo-Inositol 1,4,5-trisphosphate; Cyclic ADP-ribose

Related pathways:
  Arachidonic acid metabolism; MAPK signaling pathway; Calcium signaling pathway; Cell cycle
